# Regulation of lipolysis in adipocytes - Apodemus sylvaticus (European woodmouse)
KEGG pathway asyl04923
Organism: Apodemus sylvaticus (European woodmouse) (Eukaryotes > Animals > Mammals > Rodents)
The steps and any description are KEGG's general ones. This genome's genes are matched to them by orthology.
Class: Organismal Systems > Endocrine system

[Interactions and regulation (reference wiring, genes placed by orthology)]
* Corticosterone indirectly induces expression of Pnpla2.
* Pnpla2 binds Abhd5.
* Tshb/Cga activates Tshr.
* Tshr activates 127684725 [GNAS]/127686338 [GNAS]/127686341 [GNAS].
* 127684725 [GNAS]/127686338 [GNAS]/127686341 [GNAS] activates Adcy1 group (Adcy1, Adcy2, Adcy3, Adcy4, Adcy5, Adcy6, Adcy7, Adcy8, Adcy9).
* Adcy1 group activates 3',5'-Cyclic AMP.
* 3',5'-Cyclic AMP activates Prkaca/Prkacb.
* Prkaca/Prkacb activates Plin1 and Lipe by phosphorylation.
* L-Adrenaline activates Adrb1/Adrb2.
* Adrb1/Adrb2 activates 127684725 [GNAS]/127686338 [GNAS]/127686341 [GNAS].
* L-Noradrenaline activates Adrb1/Adrb2.
* Cidec binds Plin1.
* Nppa activates Npr1.
* Npr1 activates 3',5'-Cyclic GMP.
* 3',5'-Cyclic GMP activates Prkg1/Prkg2.
* Prkg1/Prkg2 activates Plin1 and Lipe by phosphorylation.
* Ins/127676302 [INS] activates Insr.
* Insr activates Irs1 group (Irs1, Irs2, Irs4, 127672611 [IRS3]).
* Insr indirectly activates Plaat3.
* Insr indirectly represses expression of Pnpla2.
* Plaat3 activates Arachidonate.
* Irs1 group activates Pik3cd group (Pik3cd, Pik3ca, Pik3cb, Pik3r1, Pik3r2, Pik3r3).
* Pik3cd group indirectly activates Akt2/Akt1/Akt3.
* Akt2/Akt1/Akt3 activates Pde3b.
* Adenosine activates Adora1.
* Adora1 activates Gnai1/Gnai3/Gnai2.
* Gnai1/Gnai3/Gnai2 inhibits Adcy1 group.
* Prostaglandin E2 activates Ptger3.
* Ptger3 activates Gnai1/Gnai3/Gnai2.
* Npy activates Npy1r.
* Npy1r activates Gnai1/Gnai3/Gnai2.

[Genes]
* Ptgs1 (127685300): prostaglandin-endoperoxide synthase 1 [K00509; EC 1.14.99.1]
* Pik3cd (127681686): phosphatidylinositol-4,5-bisphosphate 3-kinase catalytic subunit alpha/beta/delta [K00922; EC 2.7.1.153]
* Pik3ca (127683433): phosphatidylinositol-4,5-bisphosphate 3-kinase catalytic subunit alpha/beta/delta [K00922; EC 2.7.1.153]
* Pik3cb (127689538): phosphatidylinositol-4,5-bisphosphate 3-kinase catalytic subunit alpha/beta/delta [K00922; EC 2.7.1.153]
* Mgll (127678927): acylglycerol lipase [K01054; EC 3.1.1.23]
* Pik3r1 (127667050): phosphoinositide-3-kinase regulatory subunit alpha/beta/delta [K02649]
* Pik3r2 (127668454): phosphoinositide-3-kinase regulatory subunit alpha/beta/delta [K02649]
* Pik3r3 (127681120): phosphoinositide-3-kinase regulatory subunit alpha/beta/delta [K02649]
* Adrb1 (127685545): (RefSeq) beta-1 adrenergic receptor [K04141]
* Adrb2 (127663708): (RefSeq) beta-2 adrenergic receptor [K04142]
* Npy1r (127668583): (RefSeq) neuropeptide Y receptor type 1 [K04204]
* Tshr (127687057): (RefSeq) thyrotropin receptor [K04249]
* Ptger3 (127682529): (RefSeq) prostaglandin E2 receptor EP3 subtype isoform X1 [K04260]
* Adora1 (127697569): (RefSeq) adenosine receptor A1 [K04265]
* Prkaca (127671704): (RefSeq) cAMP-dependent protein kinase catalytic subunit alpha [K04345; EC 2.7.11.11]
* Prkacb (127682569): (RefSeq) cAMP-dependent protein kinase catalytic subunit beta isoform X1 [K04345; EC 2.7.11.11]
* Akt2 (127672764): RAC serine/threonine-protein kinase [K04456; EC 2.7.11.1]
* Akt1 (127686902): RAC serine/threonine-protein kinase [K04456; EC 2.7.11.1]
* Akt3 (127697194): RAC serine/threonine-protein kinase [K04456; EC 2.7.11.1]
* 127676302: insulin [K04526]
* Ins (127678575): insulin [K04526]
* Insr (127672906): insulin receptor [K04527; EC 2.7.10.1]
* Gnai1 (127678282): (RefSeq) guanine nucleotide-binding protein G(i) subunit alpha-1 [K04630]
* Gnai3 (127682810): (RefSeq) guanine nucleotide-binding protein G(i) subunit alpha-3 [K04630]
* Gnai2 (127688565): (RefSeq) guanine nucleotide-binding protein G(i) subunit alpha-2 [K04630]
* 127684725: neuroendocrine secretory protein 55 [K04632]
* 127686338: guanine nucleotide-binding protein G(s) subunit alpha isoforms XLas [K04632]
* 127686341: guanine nucleotide-binding protein G(s) subunit alpha isoform X1 [K04632]
* Npy (127677446): neuropeptide Y [K05232]
* Tshb (127682157): thyrotropin subunit beta [K05251]
* Irs2 (127668414): insulin receptor substrate 2 [K07187]
* Lipe (127673220): hormone-sensitive lipase [K07188; EC 3.1.1.79]
* Prkg1 (127688542): cGMP-dependent protein kinase 1 [K07376; EC 2.7.11.12]
* Adcy1 (127696442): adenylate cyclase 1 [K08041; EC 4.6.1.1]
* Adcy2 (127666926): adenylate cyclase 2 [K08042; EC 4.6.1.1]
* Adcy3 (127687495): adenylate cyclase 3 [K08043; EC 4.6.1.1]
* Adcy4 (127691508): adenylate cyclase 4 [K08044; EC 4.6.1.1]
* Adcy5 (127665838): adenylate cyclase 5 [K08045; EC 4.6.1.1]
* Adcy6 (127667497): adenylate cyclase 6 [K08046; EC 4.6.1.1]
* Adcy7 (127671874): adenylate cyclase 7 [K08047; EC 4.6.1.1]
* Adcy8 (127668054): adenylate cyclase 8 [K08048; EC 4.6.1.1]
* Adcy9 (127694074): adenylate cyclase 9 [K08049; EC 4.6.1.1]
* Cga (127679859): glycoprotein hormones alpha chain [K08522]
* Plin1 (127667255): perilipin-1 [K08768]
* Aqp7 (127680660): aquaporin-7 [K08771]
* Ptgs2 (127697694): prostaglandin-endoperoxide synthase 2 [K11987; EC 1.14.99.1]
* Npr1 (127683062): atrial natriuretic peptide receptor 1 [K12323; EC 4.6.1.2]
* Nppa (127680438): natriuretic peptide A [K12334]
* Pde3b (127697607): cGMP-inhibited 3',5'-cyclic phosphodiesterase B [K13296; EC 3.1.4.17]
* Abhd5 (127688358): abhydrolase domain-containing protein 5 [K13699; EC 2.3.1.51]
* Irs1 (127692130): insulin receptor substrate 1 [K16172]
* Pnpla2 (127693988): patatin-like phospholipase domain-containing protein 2 [K16816; EC 3.1.1.3]
* Plaat3 (127691146): HRAS-like suppressor 3 [K16817; EC 3.1.1.32, 3.1.1.4]
* 127672611: insulin receptor substrate 3 [K17445]
* Irs4 (127675783): insulin receptor substrate 4 [K17446]
* Prkg2 (127696065): cGMP-dependent protein kinase 2 [K19477; EC 2.7.11.12]
* Cidec (127679040): cell death activator CIDE-C [K25878]
